Thiamine diphosphate biosynthesis in Candidatus Accumulibacter adjunctus

Class: Cofactor biosynthesis. Proteins placed by automatic annotation (unreviewed entries).

Sub-pathway: thiamine phosphate from 4-amino-2-methyl-5-diphosphomethylpyrimidine and 4-methyl-5-(2-phosphoethyl)-thiazole
Step 1 of 1: thiamine phosphate synthase (EC 2.5.1.3). Genes: thiE_2 (AW08_02570, A0A011MV46)
  2-(2-carboxy-4-methylthiazol-5-yl)ethyl phosphate + 4-amino-2-methyl-5-(diphosphooxymethyl)pyrimidine + 2 H(+) = thiamine phosphate + CO2 + diphosphate [RHEA:47848]
  2-[(2R,5Z)-2-carboxy-4-methylthiazol-5(2H)-ylidene]ethyl phosphate + 4-amino-2-methyl-5-(diphosphooxymethyl)pyrimidine + 2 H(+) = thiamine phosphate + CO2 + diphosphate [RHEA:47844]
  4-methyl-5-(2-phosphooxyethyl)-thiazole + 4-amino-2-methyl-5-(diphosphooxymethyl)pyrimidine + H(+) = thiamine phosphate + diphosphate [RHEA:22328]

Sub-pathway: thiamine diphosphate from thiamine phosphate
Step 1 of 1: thiamine-phosphate kinase (EC 2.7.4.16). Genes: thiL (AW08_01201, A0A011PQ11)
  thiamine phosphate + ATP = thiamine diphosphate + ADP [RHEA:15913]

Not placed at a step:
Member: phosphomethylpyrimidine synthase (EC 4.1.99.17). Genes: thiC (AW08_00047, A0A011PT55)
  5-amino-1-(5-phospho-beta-D-ribosyl)imidazole + S-adenosyl-L-methionine = 4-amino-2-methyl-5-(phosphooxymethyl)pyrimidine + CO + 5'-deoxyadenosine + formate + L-methionine + 3 H(+) [RHEA:24840]
Member: thiazole synthase (EC 2.8.1.10). Genes: thiG (AW08_00489, A0A011N312)
  [ThiS sulfur-carrier protein]-C-terminal-Gly-aminoethanethioate + 2-iminoacetate + 1-deoxy-D-xylulose 5-phosphate = [ThiS sulfur-carrier protein]-C-terminal Gly-Gly + 2-[(2R,5Z)-2-carboxy-4-methylthiazol-5(2H)-ylidene]ethyl phosphate + 2 H2O + H(+) [RHEA:26297]
Other members. Genes: thiD (AW08_02571, A0A011NPC1)
